Isoleucine, leucine, valine biosynthesis in Pseudonocardia autotrophica NBRC 12743

Genome GCF_003945385.1 (Actinomycetota); 10 of 11 orthologous groups present.

- IlvA, Threonine deaminase (COG1171; EC 4.3.1.19): Pdca_RS05255 (WP_085911580.1, 412 aa), Pdca_RS08450 (WP_232021468.1, 314 aa), Pdca_RS13335 (WP_085911426.1, 329 aa), Pdca_RS27915 (WP_085914794.1, 411 aa)
- IlvB, Acetolactate synthase large subunit (COG0028; EC 2.2.1.6): Pdca_RS14040 (WP_085915744.1, 518 aa), Pdca_RS15980 (WP_232021592.1, 555 aa), Pdca_RS24270 (WP_085913135.1, 538 aa), Pdca_RS24885 (WP_158092313.1, 540 aa), Pdca_RS26430 (WP_085910875.1, 664 aa), Pdca_RS33040 (WP_085916708.1, 583 aa), Pdca_RS33465 (WP_085915021.1, 553 aa)
- IlvH, Acetolactate synthase small subunit (COG0440; EC 2.2.1.6): Pdca_RS26425 (WP_085910876.1, 169 aa)
- IlvC, Ketol-acid reductoisomerase (COG0059; EC 1.1.1.86): Pdca_RS24775 (WP_085915647.1, 336 aa), Pdca_RS26420 (WP_085910877.1, 334 aa)
- IlvD, Dihydroxyacid dehydratase (COG0129; EC 4.2.1.9): Pdca_RS11975 (WP_085916878.1, 560 aa), Pdca_RS14905 (WP_085912127.1, 558 aa), Pdca_RS17615 (WP_085911111.1, 613 aa), Pdca_RS26440 (WP_085910873.1, 613 aa)
- LeuA, Isopropylmalate synthase (COG0119; EC 2.3.3.13): Pdca_RS02145 (WP_085913652.1, 598 aa), Pdca_RS12965 (WP_197719980.1, 307 aa), Pdca_RS19020 (WP_085912752.1, 344 aa), Pdca_RS19575 (WP_085915125.1, 309 aa), Pdca_RS28020 (WP_085914812.1, 311 aa)
- LeuC, 3-isopropylmalate dehydratase large subunit (COG0065; EC 4.2.1.33): Pdca_RS26340 (WP_085910889.1, 475 aa)
- LeuD, 3-isopropylmalate dehydratase small subunit (COG0066; EC 4.2.1.33): Pdca_RS26335 (WP_085910890.1, 196 aa)
- IlvE, Branched-chain amino acid aminotransferase (COG0115; EC 2.6.1.42): Pdca_RS12265 (WP_085914898.1, 373 aa), Pdca_RS31970 (WP_085913351.1, 692 aa)
- AspB, Alanine aminotransferase (COG0436; EC 2.6.1.2): Pdca_RS02415 (WP_197719897.1, 394 aa), Pdca_RS05635 (WP_085911645.1, 367 aa), Pdca_RS07640 (WP_232021452.1, 394 aa), Pdca_RS15375 (WP_085912048.1, 384 aa), Pdca_RS22500 (WP_085914282.1, 358 aa), Pdca_RS31810 (WP_085913405.1, 386 aa)
Not found in this genome: TyrB (COG1448)
